Organism: Lupinus albus
Source: MapMan bin assignment (PLAZA 5.0)

Nucleoporin (1):
Lalb_Chr06g0175731

Nucleoporin (1):
Lalb_Chr20g0117701

MapMan bin: Protein translocation > nucleus > nucleocytoplasmic transport > nuclear pore complex (NPC) > transmembrane ring
Identifier: 23.5.1.1.4
Parent bin: Protein translocation > nucleus > nucleocytoplasmic transport > nuclear pore complex (NPC)
Child terms with annotated genes: Protein translocation > nucleus > nucleocytoplasmic transport > nuclear pore complex (NPC) > transmembrane ring > nucleoporin (GP210) (1); Protein translocation > nucleus > nucleocytoplasmic transport > nuclear pore complex (NPC) > transmembrane ring > nucleoporin (NDC1) (1)
